Thiamine diphosphate biosynthesis in Cellulomonas algicola

Class: Cofactor biosynthesis. Proteins placed by automatic annotation (unreviewed entries).

Sub-pathway: 4-amino-2-methyl-5-diphosphomethylpyrimidine from 5-amino-1-(5-phospho-D-ribosyl)imidazole
Step 2 of 3: hydroxymethylpyrimidine kinase (EC 2.7.1.49); phosphooxymethylpyrimidine kinase (EC 2.7.4.7). Genes: CTKZ_32900 (A0A401V496)
  4-amino-5-hydroxymethyl-2-methylpyrimidine + ATP = 4-amino-2-methyl-5-(phosphooxymethyl)pyrimidine + ADP + H(+) [RHEA:23096]
  4-amino-2-methyl-5-(phosphooxymethyl)pyrimidine + ATP = 4-amino-2-methyl-5-(diphosphooxymethyl)pyrimidine + ADP [RHEA:19893]

Not placed at a step:
Member: thiazole synthase (EC 2.8.1.10). Genes: thiG (CTKZ_23420, A0A401V1J5)
  [ThiS sulfur-carrier protein]-C-terminal-Gly-aminoethanethioate + 2-iminoacetate + 1-deoxy-D-xylulose 5-phosphate = [ThiS sulfur-carrier protein]-C-terminal Gly-Gly + 2-[(2R,5Z)-2-carboxy-4-methylthiazol-5(2H)-ylidene]ethyl phosphate + 2 H2O + H(+) [RHEA:26297]
